Pathway: Penicillin and cephalosporin biosynthesis - 'Nostoc azollae' 0708
KEGG pathway naz00311
Organism: 'Nostoc azollae' 0708 (Prokaryotes > Bacteria > Cyanobacteriota > Trichormus)
The steps and any description are KEGG's general ones. This genome's genes are matched to them by orthology.
Only part of this genome's gene assignments is listed here.
Class: Metabolism > Biosynthesis of other secondary metabolites

Penicillins (Penams) and cephalosporins (cephems) are beta-lactam antibiotics containing 6-aminopenicillanate (6-APA) and 7-aminocephalosporanate (7-ACA) nuclei, respectively. 6-APA and 7-ACA are key intermediates for a variety of semisynthetic penicillin and cephalosporin derivatives. Penicillins are produced only by fungi, while cephalosporins (including cephamycins) are produced by fungi and bacteria. Both antibiotics are synthesized from L-2-aminoadipate, L-cysteine and L-valine through a common pathway. It starts with the condensation of these three amino acids by the non-ribosomal peptide synthetase to form the tripeptide delta-(L-2-aminoadipyl)-L-cysteinyl-D-valine (ACV). The linear ACV tripeptide is then converted to bicyclic isopenicillin N by isopenicillin N synthase, in which the beta-lactam ring is formed. Isopenicillin N is the branch point of penicillin and cephalosporin pathways.

Reactions
* Penicillin => Penicilloic acid. Penicillin + H2O <=> Penicilloic acid (R06363, EC 3.5.2.6). Catalysed by beta-lactamase class A: Aazo_4223.
